A KEGG organism pathway
Organism: Desulfomicrobium sp. ZS1 (Prokaryotes > Bacteria > Thermodesulfobacteriota > Desulfomicrobium)
Genes are placed on KEGG's reference pathway by orthology. The organism may not use every step.

Reaction sequence 1 (genes listed for only part of it)
Step 1: Pyruvate + Thiamin diphosphate => 2-(alpha-Hydroxyethyl)thiamine diphosphate. Reaction R00014. No gene is listed for this step.
Step 2: 2-(alpha-Hydroxyethyl)thiamine diphosphate + Enzyme N6-(lipoyl)lysine => [Dihydrolipoyllysine-residue acetyltransferase] S-acetyldihydrolipoyllysine + Thiamin diphosphate. Reaction R03270. No gene is listed for this step.
Step 3: [Dihydrolipoyllysine-residue acetyltransferase] S-acetyldihydrolipoyllysine <=> Acetyl-CoA + Enzyme N6-(dihydrolipoyl)lysine. Reaction R02569. No gene is listed for this step.
  Alternative to steps 1-3: Pyruvate => Acetyl-CoA. Pyruvate + CoA + NAD+ <=> Acetyl-CoA + CO2 + NADH + H+ (R00209, EC 1.2.1.104). Catalysed by dihydrolipoyl dehydrogenase: NLA06_02945, lpdA (NLA06_04400). Alternatively: 2 Reduced ferredoxin + Acetyl-CoA + CO2 + 2 H+ <=> 2 Oxidized ferredoxin + Pyruvate + CoA (R01196, EC 1.2.7.1, 1.2.7.11). Catalysed by 2-oxoglutarate/2-oxoacid ferredoxin oxidoreductase subunit alpha: NLA06_00445, NLA06_12005, NLA06_13530; 2-oxoglutarate/2-oxoacid ferredoxin oxidoreductase subunit beta: NLA06_00450, NLA06_12000, NLA06_13535; pyruvate-ferredoxin/flavodoxin oxidoreductase: nifJ (NLA06_08420). Alternatively: Pyruvate + CoA + Oxidized flavodoxin <=> Acetyl-CoA + CO2 + Reduced flavodoxin (R10866, EC 1.2.8.1). Catalysed by pyruvate-ferredoxin/flavodoxin oxidoreductase: nifJ.
Step 4: Enzyme N6-(dihydrolipoyl)lysine <=> Enzyme N6-(lipoyl)lysine. Enzyme N6-(dihydrolipoyl)lysine + NAD+ <=> Enzyme N6-(lipoyl)lysine + NADH + H+ (R07618, EC 1.8.1.4). Catalysed by dihydrolipoyl dehydrogenase: NLA06_02945, lpdA.

Reaction sequence 2
Step 1: Acetyl-CoA <=> Acetyl phosphate. Acetyl-CoA + Orthophosphate <=> CoA + Acetyl phosphate (R00230, EC 2.3.1.8). Catalysed by phosphate acetyltransferase: pta (NLA06_08400).
Step 2: Acetyl phosphate <=> Acetate. ATP + Acetate <=> ADP + Acetyl phosphate (R00315, EC 2.7.2.1). Catalysed by acetate kinase: NLA06_08395.

Further reactions
  (S)-Malate <=> Pyruvate + CO2. (S)-Malate + NADP+ <=> Pyruvate + CO2 + NADPH + H+ (R00216, EC 1.1.1.40). Catalysed by malate dehydrogenase (oxaloacetate-decarboxylating)(NADP+): NLA06_15270.
  Pyruvate <=> Phosphoenolpyruvate. ATP + Pyruvate + H2O <=> AMP + Phosphoenolpyruvate + Orthophosphate (R00199, EC 2.7.9.2). Catalysed by pyruvate, water dikinase: NLA06_02790, NLA06_02795, NLA06_04535, NLA06_10010, ppsA (NLA06_11890).
  Phosphoenolpyruvate => Pyruvate. ATP + Pyruvate <=> ADP + Phosphoenolpyruvate (R00200, EC 2.7.1.40). Catalysed by pyruvate kinase: pyk (NLA06_15045).
  Acetate <=> Acetyl-CoA. ATP + Acetate + CoA <=> ADP + Acetyl-CoA + Orthophosphate (R00229, EC 6.2.1.13). Catalysed by acetate---CoA ligase (ADP-forming): NLA06_00770.
  Acetate <=> Acetyl adenylate. ATP + Acetate <=> Diphosphate + Acetyl adenylate (R00316, EC 6.2.1.1). Catalysed by acetyl-CoA synthetase: acs (NLA06_06375), NLA06_12360, acs (NLA06_15795).
  Acetyl adenylate <=> Acetyl-CoA. Acetyl adenylate + CoA <=> AMP + Acetyl-CoA (R00236, EC 6.2.1.1). Catalysed by acetyl-CoA synthetase: acs, NLA06_12360.
  Acetyl-CoA => (R)-2-Hydroxybutane-1,2,4-tricarboxylate. Acetyl-CoA + H2O + 2-Oxoglutarate <=> (R)-2-Hydroxybutane-1,2,4-tricarboxylate + CoA (R00271, EC 2.3.3.14). Catalysed by homocitrate synthase NifV: NLA06_04290.
  Acetyl-CoA => (S)-Malate. (S)-Malate + CoA <=> Acetyl-CoA + H2O + Glyoxylate (R00472, EC 2.3.3.9). Catalysed by malate synthase: NLA06_02675.
  Pyruvate => Oxaloacetate. ATP + Pyruvate + HCO3- <=> ADP + Orthophosphate + Oxaloacetate (R00344, EC 6.4.1.1). Catalysed by pyruvate carboxylase: NLA06_04530.
  Acetyl-CoA => Malonyl-CoA. ATP + Acetyl-CoA + HCO3- <=> ADP + Orthophosphate + Malonyl-CoA (R00742, EC 6.4.1.2). Catalysed by acetyl-CoA carboxylase carboxyl transferase subunit alpha: NLA06_11240.
  Acetyl-CoA => alpha-Isopropylmalate. alpha-Isopropylmalate + CoA <=> Acetyl-CoA + 3-Methyl-2-oxobutanoic acid + H2O (R01213, EC 2.3.3.13). Catalysed by 2-isopropylmalate synthase: cimA (NLA06_00795), NLA06_08740.
  Phosphoenolpyruvate => Pyruvate. Nucleoside triphosphate + Pyruvate <=> NDP + Phosphoenolpyruvate (R02320, EC 2.7.1.40). Catalysed by pyruvate kinase: pyk.
  (S)-Malate <=> Fumarate. (S)-Malate <=> Fumarate + H2O (R01082, EC 4.2.1.2). Catalysed by fumarate hydratase subunit alpha: NLA06_15280; fumarate hydratase subunit beta: NLA06_15275; fumarate hydratase, class II: fumC (NLA06_00420).
  Fumarate => Succinate. Quinone + Succinate <=> Hydroquinone + Fumarate (R02164, EC 1.3.5.1). Catalysed by succinate dehydrogenase flavoprotein subunit: NLA06_15290; succinate dehydrogenase iron-sulfur subunit: NLA06_15285; succinate dehydrogenase subunit C: NLA06_15295.
  Ethanol <=> Acetaldehyde. Ethanol + NAD+ <=> Acetaldehyde + NADH + H+ (R00754, EC 1.1.1.1). Catalysed by alcohol dehydrogenase: NLA06_03885, NLA06_16515; alcohol dehydrogenase: NLA06_16520.
  (R)-S-Lactoylglutathione => (R)-Lactate. (R)-S-Lactoylglutathione + H2O <=> Glutathione + (R)-Lactate (R01736, EC 3.1.2.6). Catalysed by hydroxyacylglutathione hydrolase: NLA06_16980.

Name of this pathway: Pyruvate metabolism - Desulfomicrobium sp. ZS1
KEGG pathway desu00620
Class: Metabolism > Carbohydrate metabolism

Modules complete in this genome
  Phosphate acetyltransferase-acetate kinase pathway, acetyl-CoA => acetate (M00579)
  Pyruvate oxidation, pyruvate => acetyl-CoA (M00307)
